A KEGG organism pathway
Organism: Mycolicibacterium rufum (Prokaryotes > Bacteria > Actinomycetota > Mycolicibacterium)
Derived from the reference map by orthology, which does not show that the pathway is active here.

Reactions
Sedoheptulose 7-phosphate <=> D-glycero-beta-D-manno-Heptose 7-phosphate (R05645, EC 5.3.1.28). Catalysed by D-sedoheptulose 7-phosphate isomerase: MJO55_13665.
D-glycero-beta-D-manno-Heptose 7-phosphate => D-glycero-beta-D-manno-Heptose 1,7-bisphosphate. ATP + D-glycero-beta-D-manno-Heptose 7-phosphate <=> ADP + D-glycero-beta-D-manno-Heptose 1,7-bisphosphate (R05646, EC 2.7.1.167). Catalysed by D-beta-D-heptose 7-phosphate kinase / D-beta-D-heptose 1-phosphate adenosyltransferase: rfaE2 (MJO55_13670).
D-glycero-beta-D-manno-Heptose 1-phosphate => ADP-D-glycero-beta-D-manno-heptose. ATP + D-glycero-beta-D-manno-Heptose 1-phosphate <=> Diphosphate + ADP-D-glycero-beta-D-manno-heptose (R05644, EC 2.7.7.70). Catalysed by D-beta-D-heptose 7-phosphate kinase / D-beta-D-heptose 1-phosphate adenosyltransferase: rfaE2.
Sedoheptulose 7-phosphate <=> D-glycero-alpha-D-manno-Heptose 7-phosphate (R09769, EC 5.3.1.28). Catalysed by D-sedoheptulose 7-phosphate isomerase: MJO55_13665.

This pathway is Lipopolysaccharide biosynthesis - Mycolicibacterium rufum.
KEGG pathway mrf00540
Class: Metabolism > Glycan biosynthesis and metabolism
